A KEGG organism pathway
Organism: Cytobacillus oceanisediminis (Prokaryotes > Bacteria > Bacilli > Cytobacillus)
The steps and any description are KEGG's general ones. This genome's genes are matched to them by orthology.

Genes
  A361_24895: undecaprenyl-phosphate alpha-N-acetylglucosaminyl 1-phosphate transferase [K02851; EC 2.7.8.33, 2.7.8.35]
  A361_24980: undecaprenyl-phosphate alpha-N-acetylglucosaminyl 1-phosphate transferase [K02851; EC 2.7.8.33, 2.7.8.35]
  A361_17605: glycosyl transferase [K11936; EC 2.4.1.-]
  A361_23335: glycosyl transferase [K11936; EC 2.4.1.-]
  A361_00625: serine O-acetyltransferase [K00640; EC 2.3.1.30]

The pathway described above: Exopolysaccharide biosynthesis - Cytobacillus oceanisediminis
KEGG pathway bon00543
Class: Metabolism > Glycan biosynthesis and metabolism
